# Cell wall organisation > pectin > rhamnogalacturonan II > biosynthesis > 2-keto-3-deoxymanno-octulosonic acid (KDO) biosynthesis > KDO-8-phosphate synthase

Organism: Coffea canephora
Source: MapMan bin assignment (PLAZA 5.0)

Genes assigned to this bin (1):
- Cc11_g02350

Identifier: 21.3.3.1.2.2
Parent bin: Cell wall organisation > pectin > rhamnogalacturonan II > biosynthesis > 2-keto-3-deoxymanno-octulosonic acid (KDO) biosynthesis
